Pantothenate/CoA biosynthesis in Thermoanaerobacterium thermosaccharolyticum M0795

Genome GCF_000328545.1 (Clostridia); 6 of 13 orthologous groups present.

- PanB, Ketopantoate hydroxymethyltransferase (COG0413; EC 2.1.2.11): THETHE_RS11195 (WP_015312329.1, 274 aa)
  (6R)-5,10-methylene-5,6,7,8-tetrahydrofolate + 3-methyl-2-oxobutanoate + H2O = 2-dehydropantoate + (6S)-5,6,7,8-tetrahydrofolate
- PanD, Aspartate 1-decarboxylase (COG0853; EC 4.1.1.11): THETHE_RS11205 (WP_015312331.1, 117 aa)
  L-aspartate + H(+) = beta-alanine + CO2
- PanC, Pantothenate synthetase (pantoate--beta-alanine ligase, AMP-forming) (COG0414; EC 6.3.2.1): THETHE_RS11200 (WP_015312330.1, 283 aa)
  (R)-pantoate + beta-alanine + ATP = (R)-pantothenate + AMP + diphosphate + H(+)
- CoaBC, Phosphopantothenoylcysteine synthetase (COG0452; EC 4.1.1.36;EC 6.3.2.5): THETHE_RS07250 (WP_015311697.1, 399 aa)
  N-[(R)-4-phosphopantothenoyl]-L-cysteine + H(+) = (R)-4'-phosphopantetheine + CO2; (R)-4'-phosphopantothenate + L-cysteine + CTP = N-[(R)-4-phosphopantothenoyl]-L-cysteine + CMP + diphosphate + H(+)
- CoaD, Phosphopantetheine adenylyltransferase (COG0669; EC 2.7.7.3): THETHE_RS07140 (WP_015311679.1, 159 aa)
  (R)-4'-phosphopantetheine + ATP + H(+) = 3'-dephospho-CoA + diphosphate
- CoaE, Dephospho-CoA kinase (COG0237; EC 2.7.1.24): THETHE_RS05065 (WP_015311378.1, 198 aa)
  3'-dephospho-CoA + ATP = ADP + CoA + H(+)
Not found in this genome: PanE (COG1893), GadA (COG0076), aPPS (COG1701), CoaA (COG1072), PanK (COG5146), PoK (COG1829), CAB4 (COG1019)
